MapMan bin: Photosynthesis > photophosphorylation > photosystem II > PS-II complex > component PsbM
Species: Punica granatum
Database: MapMan bin assignment (PLAZA 5.0)
Identifier: 1.1.1.2.7
Parent bin: Photosynthesis > photophosphorylation > photosystem II > PS-II complex

Genes assigned to this bin (1):
- PGR111G0038
